Wnt signaling pathway - Portunus trituberculatus (swimming crab)
KEGG pathway ptru04310
Organism: Portunus trituberculatus (swimming crab) (Eukaryotes > Animals > other Arthropods > Crustaceans)
Derived from the reference map by orthology, which does not show that the pathway is active here.
Class: Environmental Information Processing > Signal transduction

Wnt proteins are secreted morphogens that are required for basic developmental processes, such as cell-fate specification, progenitor-cell proliferation and the control of asymmetric cell division, in many different species and organs. There are at least three different Wnt pathways: the canonical pathway, the planar cell polarity (PCP) pathway and the Wnt/Ca2+ pathway. In the canonical Wnt pathway, the major effect of Wnt ligand binding to its receptor is the stabilization of cytoplasmic beta-catenin through inhibition of the bea-catenin degradation complex. Beta-catenin is then free to enter the nucleus and activate Wnt-regulated genes through its interaction with TCF (T-cell factor) family transcription factors and concomitant recruitment of coactivators. Planar cell polarity (PCP) signaling leads to the activation of the small GTPases RHOA (RAS homologue gene-family member A) and RAC1, which activate the stress kinase JNK (Jun N-terminal kinase) and ROCK (RHO-associated coiled-coil-containing protein kinase 1) and leads to remodelling of the cytoskeleton and changes in cell adhesion and motility. WNT-Ca2+ signalling is mediated through G proteins and phospholipases and leads to transient increases in cytoplasmic free calcium that subsequently activate the kinase PKC (protein kinase C) and CAMKII (calcium calmodulin mediated kinase II) and the phosphatase calcineurin.

## Interactions and regulation (reference wiring, genes placed by orthology)
- 123514329 [RSPO1] is linked to 123510384 [LGR6]/123513606 [LGR6] (relation type not given).
- 123514329 [RSPO1] inhibits 123501895 [ZNRF3].
- 123501895 [ZNRF3] inhibits fz2 group (fz2, 123512387 [FZD4], 123511898 [FZD5_8], 123517110 [FZD1_7], 123500476 [FZD9_10]).
- fz2 group acts indirectly on dsh.
- dsh inhibits sgg.
- dsh binds CkIIalpha/CkIIbeta.
- sgg binds 123519454 [FRAT2].
- sgg inhibits arm by phosphorylation.
- 123519454 [FRAT2] binds dsh.
- arm activates pan.
- pan induces expression of 123502097 [MYC] and 123500051 [CCND2]/123499329 [CCND3].
- por activates Wnt2 group (Wnt2, 123508394 [WNT2], 123508979 [WNT4], 123513083 [WNT5], 123516338 [WNT5], 123510867 [WNT6], 123517311 [WNT8], 123510951 [WNT9], 123510866 [WNT10], 123508153 [WNT16], 123510849 [WNT1]).
- Wnt2 group activates fz2 group and arr.
- arr binds fz2 group.
- 123502147 [NOTUM] inhibits Wnt2 group.
- 123504767 [FRZB]/123513533 [SFRP5] inhibits Wnt2 group and fz2 group.
- Pka-C1 binds Psn.
- Pka-C1 inhibits sgg.
- Pka-C1 phosphorylates arm.
- Psn activates arm.
- 123504497 [CSNK1A] binds 123498123 [AXIN2] and arm.
- 123498123 [AXIN2] binds dco, dsh, sgg, 123506875 [APC] and arm.
- 123506875 [APC] binds arm and dsh.
- 123504016 [LZTS2] inhibits arm.
- 123504455 [MAP3K7] phosphorylates nmo.
- nmo inhibits pan by phosphorylation.
- Sirt1 inhibits arm.
- pont binds pan and arm.
- Med activates pan.
- nej binds pan.
- shf inhibits Wnt2 group.
- 123512576 [BAMBI]/123516606 [BAMBI] activates arr and fz2 group by binding.
- 123512576 [BAMBI]/123516606 [BAMBI] activates dsh.
- 123503681 [APCDD1] inhibits Wnt2 group and arr.
- nkd activates dsh.
- nkd inhibits dsh.
- dsh acts indirectly on Mtl/123515372 [RAC1]/123519583 [RAC1].
- dsh binds Vang and 123518415 [PRICKLE].
- 123518415 [PRICKLE] binds Vang.
- Mtl/123515372 [RAC1]/123519583 [RAC1] activates bsk.
- 123506875 [APC] binds SkpA.
- SkpA binds ebi.
- ebi binds 123506875 [APC].
- ebi ubiquitinates arm.
- 123512217 [SIAH1]/123513378 [SIAH1] binds 123511388 [CACYBP] and arm.
- 123511388 [CACYBP] binds SkpA.
- slmb ubiquitinates arm.
- slmb binds SkpA.
- SkpA binds Cul1.
- Cul1 binds Roc1a.
- CtBP inhibits pan.
- p120ctn inhibits pan.
- Rho1 acts indirectly on bsk.
- Rho1 dissociates from DAAM.
- DAAM binds dsh.
- fz2 group binds dlp, 123499308 [ROR1] and 123511405 [RYK]/123515925 [RYK]/123517607 [RYK].
- 123506917 [INVS] binds dsh.
- 123513083 [WNT5]/123516338 [WNT5] activates fz2 group.
- fz2 group acts indirectly on Plc21C/norpA.
- Plc21C/norpA is linked to CaMKII, 123498838 [PPP3C]/123504332 [PPP3R] and 123511918 [PRKCA] via Calcium cation.

## Genes
- por (123504854): protein-serine O-palmitoleoyltransferase porcupine-like isoform X1 [K00181; EC 2.3.1.250]
- 123510849: protein Wnt-1-like [K03209]
- 123508394: protein Wnt-2b-A-like isoform X1 [K00182]
- 123508979: LOW QUALITY PROTEIN: protein Wnt-4-like [K00408]
- 123513083: protein Wnt-5b-like [K00444]
- 123516338: protein Wnt-5b-like [K00444]
- 123510867: protein Wnt-6-like isoform X1 [K00445]
- Wnt2 (123504748): protein Wnt-7b-like isoform X1 [K00572]
- 123517311: protein Wnt-8b-like [K00714]
- 123510951: protein Wnt-9a-like isoform X1 [K01064]
- 123510866: protein Wnt-4-like [K01357]
- 123508153: protein Wnt-16-like isoform X1 [K01558]
- 123502147: palmitoleoyl-protein carboxylesterase NOTUM-like [K19882; EC 3.1.1.98]
- shf (123499166): protein shifted-like [K01691]
- 123504767: LOW QUALITY PROTEIN: secreted frizzled-related protein 3-like [K25481]
- 123513533: secreted frizzled-related protein 5-like isoform X1 [K02222]
- 123514329: R-spondin-1-like [K19471]
- 123510384: leucine-rich repeat-containing G-protein coupled receptor 5-like isoform X1 [K08399]
- 123513606: follicle-stimulating hormone receptor-like isoform X1 [K08399]
- 123501895: atrophin-1-like [K16273; EC 2.3.2.27]
- 123517110: frizzled-2-like [K02432]
- 123512387: frizzled-4-like [K02354]
- 123511898: LOW QUALITY PROTEIN: uncharacterized protein LOC123511898 [K02375]
- fz2 (123518370): frizzled-8-like [K02375]
- 123500476: frizzled-10-like [K02842]
- arr (123509467): LOW QUALITY PROTEIN: low-density lipoprotein receptor-related protein 6-like [K03068]
- 123512576: uncharacterized protein LOC123512576 [K10162]
- 123516606: uncharacterized protein LOC123516606 isoform X1 [K10162]
- 123503681: protein APCDD1-like [K25812]
- dco (123505592): casein kinase I-like isoform X1 [K08960; EC 2.7.11.1]
- dsh (123510487): segment polarity protein dishevelled homolog DVL-3-like isoform X1 [K02353]
- 123519454: GSK-3-binding protein-like [K03096]
- CkIIalpha (123499165): casein kinase II subunit alpha isoform X1 [K03097; EC 2.7.11.1]
- CkIIbeta (123503858): casein kinase II subunit beta isoform X1 [K03115]
- nkd (123501084): protein naked cuticle homolog 1-like [K03213]
- sgg (123513418): glycogen synthase kinase-3 beta-like isoform X1 [K03083; EC 2.7.11.26]
- arm (123504228): armadillo segment polarity protein-like isoform X1 [K02105]
- 123498123: axin-1-like isoform X1 [K04385]
- 123506875: adenomatous polyposis coli protein-like isoform X1 [K02085]
- 123504497: casein kinase I [K08957; EC 2.7.11.1]
- pan (123515241): protein pangolin, isoforms A/H/I/S-like isoform X1 [K04491]
- 123504016: leucine zipper putative tumor suppressor 2 homolog isoform X1 [K26471]
- Cby (123517125): protein chibby homolog 1-like isoform X1 [K23402]
- 123499620: colorectal mutant cancer protein-like isoform X1 [K26734]
- Sirt1 (123505454): LOW QUALITY PROTEIN: NAD-dependent protein deacetylase sirtuin-1-like [K11411; EC 2.3.1.286]
- CtBP (123510984): C-terminal-binding protein-like isoform X1 [K04496; EC 1.1.1.428]
- p120ctn (123511288): LOW QUALITY PROTEIN: armadillo repeat protein deleted in velo-cardio-facial syndrome-like [K23491]
- nej (123498482): CREB-binding protein-like isoform X1 [K04498; EC 2.3.1.48]
- pont (123498507): ruvB-like 1 [K04499; EC 5.6.2.4]
- Med (123501138): LOW QUALITY PROTEIN: mothers against decapentaplegic homolog 4-like [K04501]
- Smox (123511314): mothers against decapentaplegic homolog 3-like isoform X1 [K23605]
- 123504455: serine/threonine-protein kinase phg2-like isoform X1 [K04427; EC 2.7.11.25]
- nmo (123517006): serine/threonine-protein kinase NLK2-like [K04468; EC 2.7.11.24]
- 123502097: uncharacterized protein DDB_G0271670-like [K04377]
- 123500051: G1/S-specific cyclin-D2-like [K10151]
- 123499329: G1/S-specific cyclin-D2-like [K10152]
- Ccn (123505227): CCN family member 2-like [K22471]
- Psn (123510864): presenilin-1-like [K04505; EC 3.4.23.-]
- Pka-C1 (123507929): cAMP-dependent protein kinase catalytic subunit 1 isoform X1 [K04345; EC 2.7.11.11]
- 123512217: sialidase-like [K04506; EC 2.3.2.27]
- 123513378: E3 ubiquitin-protein ligase Siah1-like isoform X1 [K04506; EC 2.3.2.27]
- 123511388: calcyclin-binding protein-like [K04507]
- SkpA (123520596): S-phase kinase-associated protein 1 isoform X1 [K03094]
- ebi (123501356): F-box-like/WD repeat-containing protein TBL1XR1 isoform X1 [K04508]
- slmb (123518542): beta-TrCP-like isoform X1 [K03362]
- Cul1 (123512561): LOW QUALITY PROTEIN: cullin-1-like [K03347]
- Roc1a (123509381): RING-box protein 1A [K03868; EC 2.3.2.32]
- stan (123498670): protocadherin-like wing polarity protein stan isoform X1 [K04600]
- Vang (123515480): vang-like protein 1 [K04510]
- 123518415: protein prickle-like isoform X1 [K04511]
- 123506917: inversin-like isoform X1 [K19626]
- dgo (123507064): uncharacterized protein LOC123507064 isoform X1 [K21435]
- DAAM (123500084): disheveled-associated activator of morphogenesis 2-like [K04512]
- Rho1 (123498118): ras-like GTP-binding protein RHO isoform X1 [K04513]
- Mtl (123512660): ras-related C3 botulinum toxin substrate 2-like isoform X1 [K04392]
- 123515372: ras-related protein Rac1 isoform X1 [K04392]
- 123519583: ras-related protein ced-10-like [K04392]
- bsk (123500119): LOW QUALITY PROTEIN: stress-activated protein kinase JNK-like [K04440; EC 2.7.11.24]
- dlp (123505902): glypican-4-like isoform X1 [K08110]
- 123499308: tyrosine-protein kinase transmembrane receptor Ror-like isoform X1 [K05122; EC 2.7.10.1]
- 123511405: tyrosine-protein kinase Dnt-like isoform X1 [K05128; EC 2.7.10.1]
- 123515925: tyrosine-protein kinase Dnt-like isoform X1 [K05128; EC 2.7.10.1]
- 123517607: tyrosine-protein kinase Dnt-like isoform X1 [K05128; EC 2.7.10.1]
- Plc21C (123503811): 1-phosphatidylinositol 4,5-bisphosphate phosphodiesterase classes I and II-like isoform X1 [K05858; EC 3.1.4.11]
- norpA (123509324): LOW QUALITY PROTEIN: 1-phosphatidylinositol 4,5-bisphosphate phosphodiesterase-like [K05858; EC 3.1.4.11]
- CaMKII (123499829): calcium/calmodulin-dependent protein kinase type II alpha chain-like isoform X1 [K04515; EC 2.7.11.17]
- 123498838: serine/threonine-protein phosphatase 2B catalytic subunit 3-like isoform X1 [K04348; EC 3.1.3.16]
- 123504332: calcineurin subunit B type 2 isoform X1 [K06268]
- 123511918: LOW QUALITY PROTEIN: protein kinase C, brain isozyme-like [K02677; EC 2.7.11.13]
